A KEGG organism pathway
Organism: Usitatibacter palustris (Prokaryotes > Bacteria > Betaproteobacteria > Usitatibacter)
Derived from the reference map by orthology, which does not show that the pathway is active here.

[Genes]
  recJ (DSM104440_02290): Single-stranded-DNA-specific exonuclease RecJ [K07462; EC 3.1.-.-]
  ssb (DSM104440_03143): Single-stranded DNA-binding protein [K03111]
  recO (DSM104440_02120): DNA repair protein RecO [K03584]
  recR (DSM104440_01409): Recombination protein RecR [K06187]
  recA (DSM104440_01350): Protein RecA [K03553]
  polA (DSM104440_00176): DNA polymerase I [K02335; EC 2.7.7.7]
  ruvA (DSM104440_01261): Holliday junction ATP-dependent DNA helicase RuvA [K03550]
  ruvB_1 (DSM104440_01262): Holliday junction ATP-dependent DNA helicase RuvB [K03551; EC 5.6.2.4]
  ruvC (DSM104440_01260): Crossover junction endodeoxyribonuclease RuvC [K01159; EC 3.1.21.10]
  recG (DSM104440_00096): ATP-dependent DNA helicase RecG [K03655; EC 5.6.2.4]
  dnaE (DSM104440_01310): DNA polymerase III subunit alpha [K02337; EC 2.7.7.7]
  dnaN (DSM104440_00002): Beta sliding clamp [K02338; EC 2.7.7.7]
  ruvB_2 (DSM104440_01407): Holliday junction ATP-dependent DNA helicase RuvB [K02343; EC 2.7.7.7]
  DSM104440_00162: hypothetical protein [K02340; EC 2.7.7.7]
  DSM104440_02019: hypothetical protein [K02341; EC 2.7.7.7]
  dnaQ (DSM104440_02452): DNA polymerase III subunit epsilon [K02342; EC 2.7.7.7]
  dinG (DSM104440_02662): 3'-5' exonuclease DinG [K02342; EC 2.7.7.7]
  polC (DSM104440_03054): DNA polymerase III PolC-type [K02342; EC 2.7.7.7]
  holC (DSM104440_01391): DNA polymerase III subunit chi [K02339; EC 2.7.7.7]
  priA (DSM104440_03763): Primosomal protein N' [K04066; EC 5.6.2.4]
  priB (DSM104440_02490): Primosomal replication protein N [K02686]

Name of this pathway: Homologous recombination - Usitatibacter palustris
KEGG pathway upl03440
Class: Genetic Information Processing > Replication and repair
